L-leucine biosynthesis in Chryseobacterium rhizoplanae

Class: Amino-acid biosynthesis. Proteins placed by automatic annotation (unreviewed entries).

Sub-pathway: L-leucine from 3-methyl-2-oxobutanoate
Step 2 of 4: 3-isopropylmalate dehydratase (EC 4.2.1.33). Genes: leuD (SAMN06265171_101894, A0A521BC78), leuC (SAMN06265171_101893, A0A521BCA4)
  (2R,3S)-3-isopropylmalate = (2S)-2-isopropylmalate [RHEA:32287]
Step 3 of 4: 3-isopropylmalate dehydrogenase (EC 1.1.1.85). Genes: leuB (SAMN06265171_101895, A0A521BCA3)
  (2R,3S)-3-isopropylmalate + NAD(+) = 4-methyl-2-oxopentanoate + CO2 + NADH [RHEA:32271]
Step 4 of 4: branched-chain-amino-acid transaminase (EC 2.6.1.42). Genes: SAMN06265171_101470 (A0A521AWG2)
  L-leucine + 2-oxoglutarate = 4-methyl-2-oxopentanoate + L-glutamate [RHEA:18321]
  L-valine + 2-oxoglutarate = 3-methyl-2-oxobutanoate + L-glutamate [RHEA:24813]
  L-isoleucine + 2-oxoglutarate = (S)-3-methyl-2-oxopentanoate + L-glutamate [RHEA:24801]
Step 4 of 4: branched-chain-amino-acid transaminase (EC 2.6.1.42). Genes: ilvE (SAMN06265171_11179, A0A521F327)
  L-isoleucine + 2-oxoglutarate = (S)-3-methyl-2-oxopentanoate + L-glutamate [RHEA:24801]
  L-valine + 2-oxoglutarate = 3-methyl-2-oxobutanoate + L-glutamate [RHEA:24813]
  L-leucine + 2-oxoglutarate = 4-methyl-2-oxopentanoate + L-glutamate [RHEA:18321]
